Urea cycle in Luteimonas cucumeris

Class: Nitrogen metabolism. Proteins placed by automatic annotation (unreviewed entries).

Sub-pathway: L-ornithine and urea from L-arginine
Step 1 of 1: arginase (EC 3.5.3.1). Genes: IP90_02148 (A0A562L614)
  L-arginine + H2O = urea + L-ornithine [RHEA:20569]
